Riboflavin biosynthesis in Calocera viscosa TUFC12733

Class: Cofactor biosynthesis. Proteins placed by automatic annotation (unreviewed entries).

Sub-pathway: 2-hydroxy-3-oxobutyl phosphate from D-ribulose 5-phosphate
Step 1 of 1: 3,4-dihydroxy-2-butanone-4-phosphate synthase (EC 4.1.99.12). Genes: CALVIDRAFT_559459 (A0A167S7Z8)
  D-ribulose 5-phosphate = (2S)-2-hydroxy-3-oxobutyl phosphate + formate + H(+) [RHEA:18457]

Sub-pathway: riboflavin from 2-hydroxy-3-oxobutyl phosphate and 5-amino-6-(D-ribitylamino)uracil
Step 1 of 2: 6,7-dimethyl-8-ribityllumazine synthase (EC 2.5.1.78). Genes: CALVIDRAFT_524272 (A0A167RPT5)
  (2S)-2-hydroxy-3-oxobutyl phosphate + 5-amino-6-(D-ribitylamino)uracil = 6,7-dimethyl-8-(1-D-ribityl)lumazine + phosphate + 2 H2O + H(+) [RHEA:26152]
